A KEGG organism pathway
Organism: Apteryx mantelli mantelli (North Island brown kiwi) (Eukaryotes > Animals > Birds > Palaeognathae)
Projected from a reference pathway through KEGG orthologs, so not all of it need apply to this organism.

Interactions and regulation (reference wiring, genes placed by orthology):
- 1-Acyl-sn-glycerol 3-phosphate activates LPAR1 group (LPAR1, LPAR2, LPAR4, LPAR5, 106494707 [LPAR1]).
- LPAR1 group activates GNA12/GNA13.
- GNA12/GNA13 activates ARHGEF12.
- ARHGEF12 activates RHOA.
- RHOA activates ROCK1/ROCK2 and DIAPH1/DIAPH2.
- RHOA inhibits RAC1 group (RAC1, RAC2, 106487128 [RAC3], 106487129 [RAC3]).
- RAC1 group activates IQGAP3, 106492257 [BAIAP2] and PAK1 group (PAK1, PAK2, PAK3, PAK5, PAK6).
- RAC1 group inhibits the complex of ABI2 + NCKAP1/106495727 [NCKAP1] + CYFIP2/CYFIP1.
- PAK1 group phosphorylates ARHGEF6/ARHGEF7 and LIMK1/LIMK2.
- PAK1 group inhibits MYLK4 group (MYLK4, MYLK3, MYLK2, MYLK, 106495651 [MYLK]) by phosphorylation.
- ARHGEF6/ARHGEF7 inhibits ARHGEF12.
- ARHGEF6/ARHGEF7 activates RAC1 group.
- MYLK4 group phosphorylates MYL2 group (MYL2, MYL5, MYL9, MYL10, 106483926 [MYL7], 106482185 [MYL12], 106484601 [MYL12]).
- LIMK1/LIMK2 inhibits CFL2 by phosphorylation.
- The complex of ABI2 + NCKAP1/106495727 [NCKAP1] + CYFIP2/CYFIP1 inhibits WASF1.
- WASF1 activates ACTR2 group (ACTR2, ACTR3B, ACTR3, ARPC2, ARPC5L, ARPC5, 106500077 [ARPC1A_B], 106497655 [ARPC3], 106497656 [ARPC3]).
- 106492257 [BAIAP2] activates WASF2.
- WASF2 activates ACTR2 group.
- ROCK1/ROCK2 activates MYL2 group.
- ROCK1/ROCK2 phosphorylates PIP5K1B group (PIP5K1B, PIP5K1A, PIP5K1C, PIP4K2A, PIP4K2B, PIKFYVE, 106492780 [PIP4K2]) and LIMK1/LIMK2.
- ROCK1/ROCK2 inhibits PPP1CB group (PPP1CB, PPP1CC, PPP1R12A, PPP1R12B, 106495808 [PPP1C]) by phosphorylation.
- PIP5K1B group is linked to VCL and ACTN1 via 1-Phosphatidyl-D-myo-inositol 4,5-bisphosphate/1-Phosphatidyl-1D-myo-inositol 3,4-bisphosphate.
- PPP1CB group inhibits MYL2 group by dephosphorylation.
- DIAPH1/DIAPH2 activates PFN2/PFN3.
- CXCL12 activates CXCR4.
- CXCR4 activates GNA12/GNA13.
- F2 activates F2R/106496616 [F2R].
- F2R/106496616 [F2R] activates GNA12/GNA13.
- INS activates INSRR group (INSRR, EGFR, FGFR1, FGFR2, FGFR3, FGFR4, PDGFRA, PDGFRB).
- INSRR group activates SOS2/SOS1.
- SOS2/SOS1 activates HRAS group (HRAS, KRAS, NRAS, RRAS2, MRAS).
- HRAS group activates BRAF/RAF1/MOS, PIK3CA group (PIK3CA, PIK3CB, PIK3CD, PIK3R3, PIK3R2, PIK3R1) and ARHGEF6.
- BRAF/RAF1/MOS phosphorylates MAP2K1/MAP2K2.
- MAP2K1/MAP2K2 phosphorylates MAPK1.
- MAPK1 inhibits ROCK1/ROCK2 by phosphorylation.
- ARHGEF6 activates RAC1 group.
- EGF group (EGF, FGF1, FGF2, FGF18, FGF16, FGF6, FGF20, FGF5, FGF17, FGF7, FGF8, FGF3, FGF10, FGF9, FGF19, FGF23, PDGFB, PDGFC, PDGFD, 106488478 [PDGFB]) activates INSRR group.
- Acetylcholine activates BDKRB1 group (BDKRB1, BDKRB2, CHRM2, CHRM3, CHRM4, CHRM5).
- BDKRB1 group activates GNG12.
- GNG12 activates FGD3 and PAK1 group.
- FGD3 activates CDC42.
- CDC42 activates PAK1 group, IQGAP3, DIAPH3 and WASL.
- DIAPH3 activates 106492257 [BAIAP2].
- 106492257 [BAIAP2] activates ENAH.
- WASL activates ACTR2 group.
- KNG1 activates BDKRB1 group.
- C5 group (C5, C6, C7, C8A, C8B, C8G, C9) activates AKT1/AKT3/AKT2.
- AKT1/AKT3/AKT2 activates RGCC by phosphorylation.
- RGCC activates RHOA.
- ITGA2 group (ITGA2, ITGA3, ITGA4, ITGA6, ITGA8, ITGA9, ITGA11, ITGAV, ITGAE, ITGB1, ITGB2, ITGB4, ITGB6, ITGB8, 106489819 [ITGA2], 106485378 [ITGB3], 106485578 [ITGB3], 106499039 [ITGB5], 106499040 [ITGB5]) activates 106493368 [SRC] and the complex of CRKL/CRK + BCAR1 + 106482268 [PTK2].
- 106493368 [SRC] phosphorylates ARHGAP35.
- ARHGAP35 inhibits RHOA.
- The complex of CRKL/CRK + BCAR1 + 106482268 [PTK2] activates 106486689 [DOCK1].
- 106486689 [DOCK1] activates RAC1 group.
- VAV2 group (VAV2, VAV3, TIAM1, 106487488 [VAV]) is linked to PIK3CA group via Phosphatidylinositol-3,4,5-trisphosphate.
- VAV2 group activates RAC1 group.
- APC2 activates ARHGEF4/SPATA13.
- ARHGEF4/SPATA13 activates RAC1 group.
- ACTG1/106497766 [ACTB_G1]/106497948 [ACTB_G1] binds ACTR2 group.
- FAM49A/FAM49B inhibits RAC1 group.
- ACTG1/106497766 [ACTB_G1]/106497948 [ACTB_G1] binds CFL2, PFN2/PFN3 and TMSB4X.
- SSH1/SSH2 dephosphorylates CFL2.
- MYH11/MYH9/MYH10 binds ACTG1/106497766 [ACTB_G1]/106497948 [ACTB_G1] and MYL2 group.
- VCL is linked to PIP5K1B group via 1-Phosphatidyl-D-myo-inositol 4,5-bisphosphate/1-Phosphatidyl-1D-myo-inositol 3,4-bisphosphate.
- PIP5K1B group inhibits GSN/SCIN.

Genes:
- MYLK4 (106482002): myosin light chain kinase family member 4 [K00907; EC 2.7.11.18]
- GSN (106482005): gelsolin [K05768]
- C5 (106482012): complement C5 [K03994]
- LPAR4 (106482083): lysophosphatidic acid receptor 4 [K04275]
- 106482185: myosin regulatory light chain 2, smooth muscle minor isoform-like [K12757]
- KNG1 (106482222): kininogen 1 [K03898]
- PIK3CA (106482245): phosphatidylinositol-4,5-bisphosphate 3-kinase catalytic subunit alpha [K00922; EC 2.7.1.153]
- 106482268: focal adhesion kinase 1 [K05725; EC 2.7.10.2]
- LIMK1 (106482280): LIM domain kinase 1 [K05743; EC 2.7.11.1]
- MYL5 (106482513): myosin light chain 5 [K12753]
- MYH11 (106482581): myosin heavy chain 11 [K10352]
- ENAH (106482711): enabled homolog (Drosophila) [K05746]
- CFL2 (106482835): cofilin 2 [K05765]
- BDKRB2 (106482949): bradykinin receptor B2 [K03916]
- BDKRB1 (106482950): bradykinin receptor B1 [K03915]
- AKT1 (106482997): AKT serine/threonine kinase 1 [K04456; EC 2.7.11.1]
- CHRM5 (106483109): cholinergic receptor muscarinic 5 [K04133]
- MYLK3 (106483357): myosin light chain kinase 3 [K00907; EC 2.7.11.18]
- ITGB8 (106483431): integrin subunit beta 8 [K06591]
- ITGA8 (106483498): integrin subunit alpha 8 [K06584]
- SCIN (106483528): scinderin [K05768]
- 106483926: myosin regulatory light chain 2, atrial isoform-like [K12754]
- GNA12 (106483939): G protein subunit alpha 12 [K04346]
- RGCC (106484097): regulator of cell cycle [K26108]
- PFN2 (106484201): profilin 2 [K05759]
- PIP5K1B (106484414): phosphatidylinositol-4-phosphate 5-kinase type 1 beta [K00889; EC 2.7.1.68]
- VAV2 (106484477): vav guanine nucleotide exchange factor 2 [K05730]
- 106484601: myosin regulatory light chain 2, smooth muscle minor isoform [K12757]
- ROCK1 (106484740): Rho associated coiled-coil containing protein kinase 1 [K04514; EC 2.7.11.39]
- ARHGEF4 (106484744): Rho guanine nucleotide exchange factor 4 [K05769]
- ARHGEF6 (106484756): Rac/Cdc42 guanine nucleotide exchange factor 6 [K05729]
- PIP5K1A (106484829): phosphatidylinositol-4-phosphate 5-kinase type 1 alpha [K00889; EC 2.7.1.68]
- PIP5K1C (106484848): phosphatidylinositol-4-phosphate 5-kinase type 1 gamma [K00889; EC 2.7.1.68]
- NRAS (106485268): neuroblastoma RAS viral oncogene homolog [K07828]
- ACTR3B (106485303): ARP3 actin related protein 3 homolog B [K18584]
- 106485378: integrin beta-3-like [K06493]
- PPP1CB (106485498): protein phosphatase 1 catalytic subunit beta [K06269; EC 3.1.3.16]
- AKT3 (106485509): AKT serine/threonine kinase 3 [K04456; EC 2.7.11.1]
- CHRM3 (106485559): cholinergic receptor muscarinic 3 [K04131]
- 106485578: integrin beta-3-like [K06493]
- ITGB4 (106485674): integrin subunit beta 4 [K06525]
- PIK3R3 (106485939): phosphoinositide-3-kinase regulatory subunit 3 [K02649]
- CXCL12 (106486017): C-X-C motif chemokine ligand 12 [K10031]
- CRKL (106486247): CRK like proto-oncogene, adaptor protein [K04438]
- LIMK2 (106486256): LIM domain kinase 2 [K05744; EC 2.7.11.1]
- PXN (106486265): paxillin [K05760]
- GNG12 (106486519): G protein subunit gamma 12 [K04347]
- APC2 (106486559): APC2, WNT signaling pathway regulator [K02085]
- 106486689: dedicator of cytokinesis protein 1-like [K13708]
- PAK6 (106486712): p21 (RAC1) activated kinase 6 [K05735; EC 2.7.11.1]
- MAPK1 (106486864): mitogen-activated protein kinase 1 [K04371; EC 2.7.11.24]
- 106487128: ras-related C3 botulinum toxin substrate 3-like [K07861]
- 106487129: ras-related C3 botulinum toxin substrate 3 [K07861]
- FGF1 (106487164): fibroblast growth factor 1 [K18496]
- 106487488: proto-oncogene vav-like [K05730]
- SSH1 (106487545): slingshot protein phosphatase 1 [K05766; EC 3.1.3.16, 3.1.3.48]
- MAP2K1 (106487663): mitogen-activated protein kinase kinase 1 [K04368; EC 2.7.12.2]
- CRK (106487715): CRK proto-oncogene, adaptor protein [K04438]
- ARHGEF12 (106487853): Rho guanine nucleotide exchange factor 12 [K07532]
- ARHGAP35 (106488006): Rho GTPase activating protein 35 [K05732]
- DIAPH1 (106488058): diaphanous related formin 1 [K05740]
- FGF18 (106488061): fibroblast growth factor 18 [K04358]
- RAC2 (106488354): ras-related C3 botulinum toxin substrate 2 (rho family, small GTP binding protein Rac2) [K07860]
- PDGFB (106488469): platelet derived growth factor subunit B [K17386]
- CHRM2 (106488476): cholinergic receptor muscarinic 2 [K04130]
- 106488478: platelet-derived growth factor subunit B-like [K17386]
- MYH9 (106488543): myosin heavy chain 9 [K10352]
- PPP1R12A (106488611): protein phosphatase 1 regulatory subunit 12A [K06270]
- KRAS (106488640): KRAS proto-oncogene, GTPase [K07827]
- FGD3 (106488667): FYVE, RhoGEF and PH domain containing 3 [K05722]
- RAF1 (106488826): Raf-1 proto-oncogene, serine/threonine kinase [K04366; EC 2.7.11.1]
- BRAF (106488842): B-Raf proto-oncogene, serine/threonine kinase [K04365; EC 2.7.11.1]
- ITGA9 (106489001): integrin subunit alpha 9 [K06585]
- F2R (106489297): coagulation factor II thrombin receptor [K03914]
- FGF16 (106489310): fibroblast growth factor 16 [K04358]
- FGF6 (106489560): fibroblast growth factor 6 [K04358]
- FGF23 (106489568): fibroblast growth factor 23 [K22428]
- WASF1 (106489747): WAS protein family member 1 [K05753]
- 106489819: integrin alpha-2-like [K06481]
- ITGB1 (106489947): integrin subunit beta 1 [K05719]
- PIP4K2A (106490011): phosphatidylinositol-5-phosphate 4-kinase type 2 alpha [K00920; EC 2.7.1.149]
- BCAR1 (106490061): BCAR1, Cas family scaffolding protein [K05726]
- FGF20 (106490079): fibroblast growth factor 20 [K04358]
- PDGFRA (106490172): platelet derived growth factor receptor alpha [K04363; EC 2.7.10.1]
- PFN3 (106490391): profilin 3 [K05759]
- PAK5 (106490395): p21 (RAC1) activated kinase 5 [K05736; EC 2.7.11.1]
- RHOA (106491145): ras homolog family member A [K04513]
- RAC1 (106491345): ras-related C3 botulinum toxin substrate 1 (rho family, small GTP binding protein Rac1) [K04392]
- ACTG1 (106491504): actin gamma 1 [K05692]
- FGFR4 (106491594): fibroblast growth factor receptor 4 [K05095; EC 2.7.10.1]
- DIAPH3 (106491678): diaphanous related formin 3 [K05745]
- TMSB4X (106491689): thymosin beta 4, X-linked [K05764]
- FGF2 (106491847): fibroblast growth factor 2 [K18497]
- PDGFC (106491877): platelet derived growth factor C [K05450]
- EGF (106491937): epidermal growth factor [K04357]
- MAP2K2 (106492199): mitogen-activated protein kinase kinase 2 [K04369; EC 2.7.12.2]
- 106492257: brain-specific angiogenesis inhibitor 1-associated protein 2-like [K05627]
- ITGA11 (106492271): integrin subunit alpha 11 [K06587]
- IQGAP3 (106492289): IQ motif containing GTPase activating protein 3 [K05767]
- ITGB2 (106492316): integrin subunit beta 2 [K06464]
- ABI2 (106492446): abl interactor 2 [K05751]
- PIKFYVE (106492453): phosphoinositide kinase, FYVE-type zinc finger containing [K00921; EC 2.7.1.150]
- PAK2 (106492613): p21 (RAC1) activated kinase 2 [K04410; EC 2.7.11.1]
- ITGA3 (106492755): integrin subunit alpha 3 [K06482]
- 106492780: phosphatidylinositol 5-phosphate 4-kinase type-2 gamma-like [K00920; EC 2.7.1.149]
- FGFR1 (106492992): fibroblast growth factor receptor 1 [K04362; EC 2.7.10.1]
- GNA13 (106493143): G protein subunit alpha 13 [K04639]
- MYH10 (106493188): myosin heavy chain 10 [K10352]
- 106493368: proto-oncogene tyrosine-protein kinase Src [K05704; EC 2.7.10.2]
- PDGFRB (106493441): platelet derived growth factor receptor beta [K05089; EC 2.7.10.1]
- CYFIP2 (106493590): cytoplasmic FMR1 interacting protein 2 [K05749]
- AKT2 (106493726): AKT serine/threonine kinase 2 [K04456; EC 2.7.11.1]
- SSH2 (106493733): slingshot protein phosphatase 2 [K05766; EC 3.1.3.16, 3.1.3.48]
- ITGAE (106493741): integrin subunit alpha E [K06524]
- MSN (106493759): moesin [K05763]
- CYFIP1 (106493985): cytoplasmic FMR1 interacting protein 1 [K05749]
- ARHGEF7 (106494008): Rho guanine nucleotide exchange factor 7 [K13710]
- C8G (106494247): complement C8 gamma chain [K03999]
- FGF5 (106494282): fibroblast growth factor 5 [K04358]
- MOS (106494486): MOS proto-oncogene, serine/threonine kinase [K04367; EC 2.7.11.1]
- WASF2 (106494550): WAS protein family member 2 [K05748]
- 106494707: lysophosphatidic acid receptor 1-B-like [K04289]
- FAM49A (106494729): family with sequence similarity 49 member A [K27976]
- ROCK2 (106494758): Rho associated coiled-coil containing protein kinase 2 [K17388; EC 2.7.11.39]
- PAK3 (106494786): p21 (RAC1) activated kinase 3 [K05733; EC 2.7.11.1]
- HRAS (106494862): HRas proto-oncogene, GTPase [K02833]
- TIAM1 (106494979): T-cell lymphoma invasion and metastasis 1 [K05731]
- ARPC5L (106495058): actin related protein 2/3 complex subunit 5 like [K05754]
- INSRR (106495086): insulin receptor related receptor [K05086; EC 2.7.10.1]
- SOS2 (106495130): SOS Ras/Rho guanine nucleotide exchange factor 2 [K03099]
- EGFR (106495273): epidermal growth factor receptor [K04361; EC 2.7.10.1]
- FGF17 (106495321): fibroblast growth factor 17 [K04358]
- PAK1 (106495371): p21 (RAC1) activated kinase 1 [K04409; EC 2.7.11.1]
- PDGFD (106495523): platelet derived growth factor D [K05450]
- PIK3R2 (106495610): phosphoinositide-3-kinase regulatory subunit 2 [K02649]
- 106495651: myosin light chain kinase, smooth muscle-like [K00907; EC 2.7.11.18]
- MYL2 (106495672): myosin light chain 2 [K10351]
- PPP1CC (106495691): protein phosphatase 1 catalytic subunit gamma [K06269; EC 3.1.3.16]
- 106495727: nck-associated protein 1-like [K05750]
- ARPC5 (106495784): actin related protein 2/3 complex subunit 5 [K05754]
- 106495808: serine/threonine-protein phosphatase alpha-3 isoform-like [K06269; EC 3.1.3.16]
- WASL (106495934): Wiskott-Aldrich syndrome like [K23612]
- PIK3CB (106496183): phosphatidylinositol-4,5-bisphosphate 3-kinase catalytic subunit beta [K00922; EC 2.7.1.153]
- FAM49B (106496285): family with sequence similarity 49 member B [K27976]
- FGF7 (106496545): fibroblast growth factor 7 [K04358]
- 106496616: proteinase-activated receptor 1-like [K03914]
- PIP4K2B (106496730): phosphatidylinositol-5-phosphate 4-kinase type 2 beta [K00920; EC 2.7.1.149]
- DIAPH2 (106496814): diaphanous related formin 2 [K05741]
- FGF8 (106496881): fibroblast growth factor 8 [K04358]
- INS (106497062): insulin [K04526]
- RRAS2 (106497122): related RAS viral (r-ras) oncogene homolog 2 [K07830]
- LPAR5 (106497200): lysophosphatidic acid receptor 5 [K08390]
- MYL10 (106497327): myosin light chain 10 [K12756]
- MYLK2 (106497378): myosin light chain kinase 2 [K00907; EC 2.7.11.18]
- 106497655: actin-related protein 2/3 complex subunit 3 [K05756]
- 106497656: actin-related protein 2/3 complex subunit 3-like [K05756]
- 106497766: actin, cytoplasmic type 5 [K05692]
- 106497948: actin, cytoplasmic 1 [K05692]
- EZR (106497999): ezrin [K08007]
- FGF3 (106498135): fibroblast growth factor 3 [K04358]
- FGF19 (106498136): fibroblast growth factor 19 [K22603]
- CHRM4 (106498177): cholinergic receptor muscarinic 4 [K04132]
- F2 (106498225): coagulation factor II, thrombin [K01313; EC 3.4.21.5]
- ACTN1 (106498254): actinin alpha 1 [K05699]
- CXCR4 (106498424): C-X-C motif chemokine receptor 4 [K04189]
- ACTR3 (106498462): ARP3 actin related protein 3 homolog [K18584]
- CDC42 (106498596): cell division cycle 42 [K04393]
- FGFR3 (106498761): fibroblast growth factor receptor 3 [K05094; EC 2.7.10.1]
- VCL (106498898): vinculin [K05700]
- C8A (106498960): complement C8 alpha chain [K03997]
- C8B (106498961): complement C8 beta chain [K03998]
- FGFR2 (106499024): fibroblast growth factor receptor 2 [K05093; EC 2.7.10.1]
- 106499039: integrin beta-5-like [K06588]
- 106499040: integrin beta-5-like [K06588]
- ARPC2 (106499062): actin related protein 2/3 complex subunit 2 [K05758]
- ITGA4 (106499121): integrin subunit alpha 4 [K06483]
- ITGAV (106499128): integrin subunit alpha V [K06487]
- ITGB6 (106499136): integrin subunit beta 6 [K06589]
- MRAS (106499141): muscle RAS oncogene homolog [K07831]
- PIK3CD (106499152): phosphatidylinositol-4,5-bisphosphate 3-kinase catalytic subunit delta [K00922; EC 2.7.1.153]
- MYLK (106499178): myosin light chain kinase [K00907; EC 2.7.11.18]
- NCKAP1 (106499236): NCK associated protein 1 [K05750]
- ITGA6 (106499243): integrin subunit alpha 6 [K06485]
- PIK3R1 (106499441): phosphoinositide-3-kinase regulatory subunit 1 [K02649]
- C6 (106499514): complement C6 [K03995]
- FGF10 (106499515): fibroblast growth factor 10 [K04358]
- VAV3 (106499519): vav guanine nucleotide exchange factor 3 [K05730]
- C7 (106499555): complement C7 [K03996]
- C9 (106499577): complement C9 [K04000]
- LPAR1 (106499585): lysophosphatidic acid receptor 1 [K04289]
- SOS1 (106499697): SOS Ras/Rac guanine nucleotide exchange factor 1 [K03099]
- MYL9 (106499912): myosin light chain 9 [K12755]
- ITGA2 (106499982): integrin subunit alpha 2 [K06481]
- 106500077: actin-related protein 2/3 complex subunit 1A [K05757]
- ACTR2 (106500105): ARP2 actin related protein 2 homolog [K17260]
- LPAR2 (106500202): lysophosphatidic acid receptor 2 [K04291]
- PPP1R12B (106500257): protein phosphatase 1 regulatory subunit 12B [K12329]
- SPATA13 (106500403): spermatogenesis associated 13 [K05769]
- FGF9 (106500410): fibroblast growth factor 9 [K04358]
- RDX (106500446): radixin [K05762]

Compounds on the reference map, across all species:
1-Acyl-sn-glycerol 3-phosphate; Acetylcholine; 1-Phosphatidyl-D-myo-inositol 4,5-bisphosphate; Phosphatidylinositol-3,4,5-trisphosphate; 1-Phosphatidyl-1D-myo-inositol 3,4-bisphosphate

This pathway is Regulation of actin cytoskeleton - Apteryx mantelli mantelli (North Island brown kiwi).
KEGG pathway aam04810
Class: Cellular Processes > Cell motility

Related pathways:
- MAPK signaling pathway; Focal adhesion; Adherens junction
